S-adenosylmethioninamine biosynthesis in Marinitoga piezophila KA3

Class: Amine and polyamine biosynthesis. Proteins placed by automatic annotation (unreviewed entries).

Sub-pathway: S-adenosylmethioninamine from S-adenosyl-L-methionine
Step 1 of 1: adenosylmethionine decarboxylase (EC 4.1.1.50). Genes: speH (Marpi_1438, H2J3U1)
  S-adenosyl-L-methionine + H(+) = S-adenosyl 3-(methylsulfanyl)propylamine + CO2 [RHEA:15981]
